Organism: Melghirimyces thermohalophilus. Proteins placed by automatic annotation (unreviewed entries).

Sub-pathway: ppGpp from GTP
Step 1 of 2: GTP diphosphokinase (EC 2.7.6.5). Genes: SAMN04488112_1213 (A0A1G6QEQ9)
  GTP + ATP = guanosine 3'-diphosphate 5'-triphosphate + AMP [RHEA:22088]

Pathway: ppGpp biosynthesis (purine metabolism) in Melghirimyces thermohalophilus.
